Organism: Macaca mulatta. Proteins placed by automatic annotation (unreviewed entries).

Member: L-serine-phosphatidylethanolamine phosphatidyltransferase (EC 2.7.8.29). Genes: LOC698582 (A0A5F8A0K3)
  a 1,2-diacyl-sn-glycero-3-phosphoethanolamine + L-serine = a 1,2-diacyl-sn-glycero-3-phospho-L-serine + ethanolamine [RHEA:27606]
  1-octadecanoyl-2-(4Z,7Z,10Z,13Z,16Z,19Z-docosahexaenoyl)-sn-glycero-3-phosphoethanolamine + L-serine = 1-octadecanoyl-2-(4Z,7Z,10Z,13Z,16Z,19Z-docosahexaenoyl)-sn-glycero-3-phosphoserine + ethanolamine [RHEA:41492]
  1-(1Z-octadecenyl)-2-(9Z-octadecenoyl)-sn-glycero-3-phosphoethanolamine + L-serine = 1-(1Z-octadecenyl)-2-(9Z-octadecenoyl)-sn-glycero-3-phospho-L-serine + ethanolamine [RHEA:41600]
  1-octadecanoyl-2-(5Z,8Z,11Z,14Z)-eicosatetraenoyl-sn-glycero-3-phosphoethanolamine + L-serine = 1-octadecanoyl-2-(5Z,8Z,11Z,14Z)-eicosatetraenoyl-sn-glycero-3-phosphoserine + ethanolamine [RHEA:41500]
  1-hexadecanoyl-2-(9Z-octadecenoyl)-sn-glycero-3-phosphoethanolamine + L-serine = 1-hexadecanoyl-2-(9Z-octadecenoyl)-sn-glycero-3-phospho-L-serine + ethanolamine [RHEA:41484]
  1-hexadecanoyl-2-(4Z,7Z,10Z,13Z,16Z,19Z-docosahexaenoyl)-sn-glycero-3-phosphoethanolamine + L-serine = 1-hexadecanoyl-2-(4Z,7Z,10Z,13Z,16Z,19Z-docosahexaenoyl)-sn-glycero-3-phosphoserine + ethanolamine [RHEA:41488]
  1-(1Z-octadecenyl)-2-(5Z,8Z,11Z,14Z- eicosatetraenoyl)-sn-glycero-3-phosphoethanolamine + L-serine = 1-(1Z-octadecenyl)-2-(5Z,8Z,11Z,14Z-eicosatetraenoyl)-sn-glycero-3-phospho-L-serine + ethanolamine [RHEA:41604]
  1-(1Z-octadecenyl)-2-(4Z,7Z,10Z,13Z,16Z,19Z-docosahexaenoyl)-sn-glycero-3-phosphoethanolamine + L-serine = 1-(1Z-octadecenyl)-2-(4Z,7Z,10Z,13Z,16Z,19Z-docosahexaenoyl)-sn-glycero-3-phospho-L-serine + ethanolamine [RHEA:41496]
  1-octadecanoyl-2-(9Z-octadecenoyl)-sn-glycero-3-phosphoethanolamine + L-serine = 1-octadecanoyl-2-(9Z-octadecenoyl)-sn-glycero-3-phospho-L-serine + ethanolamine [RHEA:40795]
Member: L-serine-phosphatidylethanolamine phosphatidyltransferase (EC 2.7.8.29). Genes: PTDSS2 (H9G077)
  a 1,2-diacyl-sn-glycero-3-phosphoethanolamine + L-serine = a 1,2-diacyl-sn-glycero-3-phospho-L-serine + ethanolamine [RHEA:27606]
  1-(1Z-octadecenyl)-2-(4Z,7Z,10Z,13Z,16Z,19Z-docosahexaenoyl)-sn-glycero-3-phosphoethanolamine + L-serine = 1-(1Z-octadecenyl)-2-(4Z,7Z,10Z,13Z,16Z,19Z-docosahexaenoyl)-sn-glycero-3-phospho-L-serine + ethanolamine [RHEA:41496]
  1-(1Z-octadecenyl)-2-(9Z-octadecenoyl)-sn-glycero-3-phosphoethanolamine + L-serine = 1-(1Z-octadecenyl)-2-(9Z-octadecenoyl)-sn-glycero-3-phospho-L-serine + ethanolamine [RHEA:41600]
  1-(1Z-octadecenyl)-2-(5Z,8Z,11Z,14Z- eicosatetraenoyl)-sn-glycero-3-phosphoethanolamine + L-serine = 1-(1Z-octadecenyl)-2-(5Z,8Z,11Z,14Z-eicosatetraenoyl)-sn-glycero-3-phospho-L-serine + ethanolamine [RHEA:41604]
  1-hexadecanoyl-2-(9Z-octadecenoyl)-sn-glycero-3-phosphoethanolamine + L-serine = 1-hexadecanoyl-2-(9Z-octadecenoyl)-sn-glycero-3-phospho-L-serine + ethanolamine [RHEA:41484]
  1-octadecanoyl-2-(9Z-octadecenoyl)-sn-glycero-3-phosphoethanolamine + L-serine = 1-octadecanoyl-2-(9Z-octadecenoyl)-sn-glycero-3-phospho-L-serine + ethanolamine [RHEA:40795]
  1-hexadecanoyl-2-(4Z,7Z,10Z,13Z,16Z,19Z-docosahexaenoyl)-sn-glycero-3-phosphoethanolamine + L-serine = 1-hexadecanoyl-2-(4Z,7Z,10Z,13Z,16Z,19Z-docosahexaenoyl)-sn-glycero-3-phosphoserine + ethanolamine [RHEA:41488]
  1-octadecanoyl-2-(5Z,8Z,11Z,14Z)-eicosatetraenoyl-sn-glycero-3-phosphoethanolamine + L-serine = 1-octadecanoyl-2-(5Z,8Z,11Z,14Z)-eicosatetraenoyl-sn-glycero-3-phosphoserine + ethanolamine [RHEA:41500]
  1-octadecanoyl-2-(4Z,7Z,10Z,13Z,16Z,19Z-docosahexaenoyl)-sn-glycero-3-phosphoethanolamine + L-serine = 1-octadecanoyl-2-(4Z,7Z,10Z,13Z,16Z,19Z-docosahexaenoyl)-sn-glycero-3-phosphoserine + ethanolamine [RHEA:41492]
Member: L-serine-phosphatidylethanolamine phosphatidyltransferase (EC 2.7.8.29). Genes: PTDSS1 (F6ZWH1)
  a 1,2-diacyl-sn-glycero-3-phosphoethanolamine + L-serine = a 1,2-diacyl-sn-glycero-3-phospho-L-serine + ethanolamine [RHEA:27606]
  a 1,2-diacyl-sn-glycero-3-phosphocholine + L-serine = a 1,2-diacyl-sn-glycero-3-phospho-L-serine + choline [RHEA:45088]
Other members. Genes: PTDSS1 (I0FWS9), LOC114669774 (A0ACM8QZC5)

Pathway: phosphatidylserine biosynthesis (phospholipid metabolism) in Macaca mulatta.
